# O-Antigen nucleotide sugar biosynthesis - Staphylococcus edaphicus
KEGG pathway seda00541
Organism: Staphylococcus edaphicus (Prokaryotes > Bacteria > Bacilli > Staphylococcus)
Genes are placed on KEGG's reference pathway by orthology. The organism may not use every step.
Class: Metabolism > Glycan biosynthesis and metabolism

Reactions
- UDP-N-acetyl-alpha-D-glucosamine <=> UDP-N-acetyl-D-mannosamine (R00420, EC 5.1.3.14). Catalysed by UDP-N-acetylglucosamine 2-epimerase (non-hydrolysing): wecB (MNY58_04140).
- N-Acetylneuraminate => N-Acetyl-D-mannosamine. N-Acetylneuraminate <=> N-Acetyl-D-mannosamine + Pyruvate (R01811, EC 4.1.3.3). Catalysed by N-acetylneuraminate lyase: MNY58_02045.
- D-Glucose 1-phosphate <=> UDP-glucose. UTP + D-Glucose 1-phosphate <=> Diphosphate + UDP-glucose (R00289, EC 2.7.7.9). Catalysed by UTP--glucose-1-phosphate uridylyltransferase: galU (MNY58_10930).
- N-Acetyl-alpha-D-glucosamine 1-phosphate => UDP-N-acetyl-alpha-D-glucosamine. UTP + N-Acetyl-alpha-D-glucosamine 1-phosphate <=> Diphosphate + UDP-N-acetyl-alpha-D-glucosamine (R00416, EC 2.7.7.23). Catalysed by bifunctional UDP-N-acetylglucosamine pyrophosphorylase / glucosamine-1-phosphate N-acetyltransferase: glmU (MNY58_12215).
